Galactose metabolism in Escherichia coli ERR2221113
Subsystem of AGORA2 Escherichia coli ERR2221113, a genome-scale metabolic model of Escherichia coli ERR2221113, version 2.01. It holds 11 reactions and 11 genes.

1. galactonate dehydratase, EC 4.2.1.6
   D-Galactonate => 2-Dehydro-3-deoxy-D-galactonate + Water  (cytosol)
   Genes: ERR2221113.contigs.RAST.CDS.1117

2. 2-dehydro-3-deoxygalactonokinase, EC 2.7.1.58
   2-Dehydro-3-deoxy-D-galactonate + ATP => 2-Dehydro-3-deoxy-D-galactonate 6-phosphate + ADP + proton  (cytosol)
   Genes: ERR2221113.contigs.RAST.CDS.1119

3. 2-dehydro-3-deoxy-6-phosphogalactonate aldolase, EC 4.1.2.21
   2-Dehydro-3-deoxy-D-galactonate 6-phosphate <=> Glyceraldehyde 3-phosphate + Pyruvate  (cytosol)
   Genes: ERR2221113.contigs.RAST.CDS.1118

4. Tagatose-bisphosphate aldolase, EC 4.1.2.40
   D-Tagatose 1,6-biphosphate <=> Dihydroxyacetone phosphate + Glyceraldehyde 3-phosphate  (cytosol)
   Genes: ERR2221113.contigs.RAST.CDS.2115

5. Galactitol-1-phosphate dehydrogenase, EC 1.1.1.251
   Galactitol 1-phosphate + Nicotinamide adenine dinucleotide <=> proton + Nicotinamide adenine dinucleotide - reduced + D-Tagatose 6-phosphate  (cytosol)
   Genes: ERR2221113.contigs.RAST.CDS.3931

6. b-galactosidase, EC 3.2.1.23
   Water + Lactose => D-Galactose + D-glucose  (cytosol)
   Genes: ERR2221113.contigs.RAST.CDS.1575

7. Galactokinase, EC 2.7.1.6
   ATP + D-Galactose => ADP + D-galactopyranose 1-phosphate + proton  (cytosol)
   Genes: ERR2221113.contigs.RAST.CDS.1738

8. Galactose-1-Phosphate Uridylyltransferase, EC 2.7.7.10, 2.7.7.64
   D-galactopyranose 1-phosphate + proton + UTP <=> Diphosphate + UDP-D-galactose(2-)  (cytosol)
   Genes: ERR2221113.contigs.RAST.CDS.1739

9. UDPglucose 4-Epimerase, EC 5.1.3.2
   UDPglucose <=> UDP-D-galactose(2-)  (cytosol)
   Genes: ERR2221113.contigs.RAST.CDS.1740

10. UDPglucose-Hexose-1-Phosphate Uridylyltransferase, EC 2.7.7.12
   D-galactopyranose 1-phosphate + UDPglucose <=> D-Glucose 1-phosphate + UDP-D-galactose(2-)  (cytosol)

11. UTP-Glucose-1-Phosphate Uridylyltransferase, EC 2.7.7.9
   D-Glucose 1-phosphate + proton + UTP <=> Diphosphate + UDPglucose  (cytosol)
   Genes: ERR2221113.contigs.RAST.CDS.2407 or ERR2221113.contigs.RAST.CDS.3884

Genes: ERR2221113.contigs.RAST.CDS.1119, ERR2221113.contigs.RAST.CDS.1118, ERR2221113.contigs.RAST.CDS.1117, ERR2221113.contigs.RAST.CDS.1738, ERR2221113.contigs.RAST.CDS.1739, ERR2221113.contigs.RAST.CDS.2407, ERR2221113.contigs.RAST.CDS.3884, ERR2221113.contigs.RAST.CDS.3931, ERR2221113.contigs.RAST.CDS.1575, ERR2221113.contigs.RAST.CDS.2115, ERR2221113.contigs.RAST.CDS.1740